# Solute transport > porins > voltage-gated anion channel (VDAC)

Organism: Fragaria vesca
Source: MapMan bin assignment (PLAZA 5.0)

Genes assigned to this bin (9):
FvH4_1g17630, FvH4_2g33140, FvH4_4g09860, FvH4_4g16150, FvH4_4g31911, FvH4_5g15480, FvH4_5g31810, FvH4_6g49250, FvH4_7g03400

Identifier: 24.4.1
Parent bin: Solute transport > porins
